Spermidine biosynthesis in Desertihabitans brevis

Class: Amine and polyamine biosynthesis. Proteins placed by automatic annotation (unreviewed entries).

Sub-pathway: spermidine from putrescine
Step 1 of 1: spermidine synthase (EC 2.5.1.16). Genes: speE (DT076_15300, A0A367YS23)
  S-adenosyl 3-(methylsulfanyl)propylamine + putrescine = S-methyl-5'-thioadenosine + spermidine + H(+) [RHEA:12721]
